Organism: Coffea canephora
Source: MapMan bin assignment (PLAZA 5.0)

Scaffold component (2):
Cc01_g20500, Cc03_g02030

Target binding component (6):
Cc01_g01920, Cc01_g01930, Cc01_g01940, Cc02_g02670, Cc02_g38110, Cc09_g10180

UBQ-E2-recruiting component RBX1 (3):
Cc06_g12220, Cc11_g00800, Cc00_g19110

F-BOX substrate adaptor activities (63):
Cc05_g01200, Cc03_g00510, Cc00_g01300, Cc01_g05700, Cc00_g27470, Cc04_g11960, Cc02_g34400, Cc02_g29700, Cc04_g11950, Cc06_g13930, Cc06_g05690, Cc05_g08680, Cc03_g07170, Cc03_g07520, Cc00_g24620, Cc02_g12440, Cc02_g37910, Cc09_g00810, Cc06_g05910, Cc01_g06240, Cc05_g06390, Cc01_g14960, Cc10_g12020, Cc07_g04100, Cc11_g04270,
Cc04_g12080, Cc07_g03920, Cc02_g02170, Cc03_g12190, Cc08_g05810, Cc00_g13900, Cc07_g04590, Cc06_g19620, Cc00_g27050, Cc09_g10430, Cc02_g38810, Cc05_g15820, Cc07_g15070, Cc07_g06400, Cc09_g05180, Cc10_g06830, Cc05_g08700, Cc04_g11930, Cc07_g14850, Cc01_g18840, Cc03_g09980, Cc10_g04870, Cc00_g31150, Cc07_g06140, Cc03_g06540,
Cc02_g20070, Cc07_g11120, Cc10_g13230, Cc02_g22460, Cc01_g02380, Cc05_g03750, Cc00_g07130, Cc03_g06100, Cc06_g09830, Cc03_g07530, Cc10_g07400, Cc09_g00820, Cc06_g16460

Adaptor exchange factor (1):
Cc02_g23620

MapMan bin: Protein homeostasis > ubiquitin-proteasome system > ubiquitin-fold protein conjugation > Cullin-based ubiquitylation complexes > SKP1-CUL1-FBX (SCF) E3 ubiquitin ligase complexes
Identifier: 19.2.2.8.1
Parent bin: Protein homeostasis > ubiquitin-proteasome system > ubiquitin-fold protein conjugation > Cullin-based ubiquitylation complexes
Child terms with annotated genes: Protein homeostasis > ubiquitin-proteasome system > ubiquitin-fold protein conjugation > Cullin-based ubiquitylation complexes > SKP1-CUL1-FBX (SCF) E3 ubiquitin ligase complexes > scaffold component CUL1/CUL2 (2); Protein homeostasis > ubiquitin-proteasome system > ubiquitin-fold protein conjugation > Cullin-based ubiquitylation complexes > SKP1-CUL1-FBX (SCF) E3 ubiquitin ligase complexes > target protein binding component SKP1/ASK1 (6); Protein homeostasis > ubiquitin-proteasome system > ubiquitin-fold protein conjugation > Cullin-based ubiquitylation complexes > SKP1-CUL1-FBX (SCF) E3 ubiquitin ligase complexes > UBQ-E2-recruiting component RBX1 (3); Protein homeostasis > ubiquitin-proteasome system > ubiquitin-fold protein conjugation > Cullin-based ubiquitylation complexes > SKP1-CUL1-FBX (SCF) E3 ubiquitin ligase complexes > F-BOX substrate adaptor activities (63); Protein homeostasis > ubiquitin-proteasome system > ubiquitin-fold protein conjugation > Cullin-based ubiquitylation complexes > SKP1-CUL1-FBX (SCF) E3 ubiquitin ligase complexes > adaptor protein exchange factor (CAND1) (1)
